One subsystem of EMBL GEMs Novosphingobium tardaugens NBRC 16725, a genome-scale metabolic model of Novosphingobium tardaugens NBRC 16725: 7 reactions and 9 genes.
The model file names no subsystems; reactions are grouped by the subsystem or pathway that their identifiers have in BiGG, VMH, KEGG or MetaCyc, so a group may be only a fragment of its pathway.

1. Isocitrate lyase, EC 4.1.3.1
   Isocitrate → Glyoxylate + Succinate  (cytosol)
   Genes: WP_021691131.1

2. Malate synthase, EC 2.3.3.9
   Acetyl-CoA + Glyoxylate + H2O → CoA + H+ + L-Malate  (cytosol)
   Genes: WP_021688281.1

3. Malic enzyme (NADP), EC 1.1.1.40
   L-Malate + NADP+ → CO2 + NADPH + Pyruvate  (cytosol)
   Genes: WP_021690035.1 or WP_021691144.1

4. Inorganic diphosphatase, EC 3.6.1.1
   H2O + Diphosphate → H+ + 2 Phosphate  (cytosol)
   Genes: WP_021689349.1 or WP_021690142.1 or WP_021690260.1

5. Inorganic triphosphatase, EC 3.6.1.25
   H2O + Inorganic triphosphate → H+ + Phosphate + Diphosphate  (cytosol)
   Genes: WP_021690142.1 or WP_021690260.1

6. Phosphoenolpyruvate carboxylase, EC 4.1.1.31
   CO2 + H2O + Phosphoenolpyruvate → H+ + Oxaloacetate + Phosphate  (cytosol)
   Genes: WP_021690250.1

7. Phosphoenolpyruvate carboxykinase, EC 4.1.1.49
   ATP + Oxaloacetate → ADP + CO2 + Phosphoenolpyruvate  (cytosol)
   Genes: WP_021691141.1

Subsystem: Anaplerotic Reactions